A KEGG organism pathway
Organism: Corynebacterium kutscheri (Prokaryotes > Bacteria > Actinomycetota > Corynebacterium)
Genes are placed on KEGG's reference pathway by orthology. The organism may not use every step.

Reactions:
- UDP-N-acetyl-alpha-D-glucosamine => UDP-N-acetyl-3-(1-carboxyvinyl)-D-glucosamine. Phosphoenolpyruvate + UDP-N-acetyl-alpha-D-glucosamine <=> UDP-N-acetyl-3-(1-carboxyvinyl)-D-glucosamine + Orthophosphate (R00660, EC 2.5.1.7). Catalysed by UDP-N-acetylglucosamine 1-carboxyvinyltransferase: murA (UL82_02955).
- UDP-N-acetyl-3-(1-carboxyvinyl)-D-glucosamine => UDP-N-acetylmuramate. UDP-N-acetylmuramate + NAD+ <=> UDP-N-acetyl-3-(1-carboxyvinyl)-D-glucosamine + NADH + H+ (R03191, EC 1.3.1.98). Catalysed by UDP-N-acetylmuramate dehydrogenase: murB2 (UL82_01175).
- UDP-N-acetylmuramate => UDP-N-acetylmuramoyl-L-alanine. ATP + UDP-N-acetylmuramate + L-Alanine <=> ADP + Orthophosphate + UDP-N-acetylmuramoyl-L-alanine (R03193, EC 6.3.2.8). Catalysed by UDP-N-acetylmuramate--alanine ligase: murC (UL82_06970).
- UDP-N-acetylmuramoyl-L-alanine => UDP-N-acetylmuramoyl-L-alanyl-D-glutamate. ATP + UDP-N-acetylmuramoyl-L-alanine + D-Glutamate <=> ADP + Orthophosphate + UDP-N-acetylmuramoyl-L-alanyl-D-glutamate (R02783, EC 6.3.2.9). Catalysed by UDP-N-acetylmuramoylalanine--D-glutamate ligase: murD (UL82_06985).
- UDP-N-acetylmuramoyl-L-alanyl-gamma-D-glutamyl-L-lysine + D-Alanyl-D-alanine => UDPMurNAc(oyl-L-Ala-D-gamma-Glu-L-Lys-D-Ala-D-Ala). ATP + UDP-N-acetylmuramoyl-L-alanyl-gamma-D-glutamyl-L-lysine + D-Alanyl-D-alanine <=> ADP + Orthophosphate + UDPMurNAc(oyl-L-Ala-D-gamma-Glu-L-Lys-D-Ala-D-Ala) (R04573, EC 6.3.2.10). Catalysed by UDP-N-acetylmuramoyl-tripeptide--D-alanyl-D-alanine ligase: murF (UL82_06995).
- UDPMurNAc(oyl-L-Ala-D-gamma-Glu-L-Lys-D-Ala-D-Ala) + di-trans,poly-cis-Undecaprenyl phosphate => MurAc(oyl-L-Ala-D-gamma-Glu-L-Lys-D-Ala-D-Ala)-diphospho-undecaprenol. UDPMurNAc(oyl-L-Ala-D-gamma-Glu-L-Lys-D-Ala-D-Ala) + di-trans,poly-cis-Undecaprenyl phosphate <=> UMP + MurAc(oyl-L-Ala-D-gamma-Glu-L-Lys-D-Ala-D-Ala)-diphospho-undecaprenol (R05629, EC 2.7.8.13). Catalysed by phospho-N-acetylmuramoyl-pentapeptide-transferase: mraY (UL82_06990).
- MurAc(oyl-L-Ala-D-gamma-Glu-L-Lys-D-Ala-D-Ala)-diphospho-undecaprenol => Undecaprenyl-diphospho-N-acetylmuramoyl-(N-acetylglucosamine)-L-alanyl-gamma-D-glutamyl-L-lysyl-D-alanyl-D-alanine. MurAc(oyl-L-Ala-D-gamma-Glu-L-Lys-D-Ala-D-Ala)-diphospho-undecaprenol + UDP-N-acetyl-alpha-D-glucosamine <=> Undecaprenyl-diphospho-N-acetylmuramoyl-(N-acetylglucosamine)-L-alanyl-gamma-D-glutamyl-L-lysyl-D-alanyl-D-alanine + UDP (R05662, EC 2.4.1.227). Catalysed by UDP-N-acetylglucosamine--N-acetylmuramyl-(pentapeptide) pyrophosphoryl-undecaprenol N-acetylglucosamine transferase: murG (UL82_06975).
- Undecaprenyl-diphospho-N-acetylmuramoyl-(N-acetylglucosamine)-L-alanyl-gamma-D-glutamyl-L-lysyl-D-alanyl-D-alanine => Undecaprenyl-diphospho-N-acetylmuramoyl-(N-acetylglucosamine)-L-alanyl-D-isoglutaminyl-L-lysyl-D-alanyl-D-alanine. ATP + Undecaprenyl-diphospho-N-acetylmuramoyl-(N-acetylglucosamine)-L-alanyl-gamma-D-glutamyl-L-lysyl-D-alanyl-D-alanine + Ammonia <=> ADP + Orthophosphate + Undecaprenyl-diphospho-N-acetylmuramoyl-(N-acetylglucosamine)-L-alanyl-D-isoglutaminyl-L-lysyl-D-alanyl-D-alanine (R05030, EC 6.3.5.13). Catalysed by lipid II isoglutaminyl synthase (glutamine-hydrolysing): UL82_00745; lipid II isoglutaminyl synthase (glutamine-hydrolysing): UL82_00750.
- UDP-N-acetylmuramoyl-L-alanyl-D-glutamate => UDP-N-acetylmuramoyl-L-alanyl-gamma-D-glutamyl-meso-2,6-diaminopimelate. ATP + UDP-N-acetylmuramoyl-L-alanyl-D-glutamate + meso-2,6-Diaminoheptanedioate <=> ADP + Orthophosphate + UDP-N-acetylmuramoyl-L-alanyl-gamma-D-glutamyl-meso-2,6-diaminopimelate (R02788, EC 6.3.2.13). Catalysed by UDP-N-acetylmuramoyl-L-alanyl-D-glutamate--2,6-diaminopimelate ligase: murE (UL82_07000).
- UDP-N-acetylmuramoyl-L-alanyl-gamma-D-glutamyl-meso-2,6-diaminopimelate + D-Alanyl-D-alanine => UDP-N-acetylmuramoyl-L-alanyl-D-glutamyl-6-carboxy-L-lysyl-D-alanyl-D-alanine. ATP + UDP-N-acetylmuramoyl-L-alanyl-gamma-D-glutamyl-meso-2,6-diaminopimelate + D-Alanyl-D-alanine <=> ADP + Orthophosphate + UDP-N-acetylmuramoyl-L-alanyl-D-glutamyl-6-carboxy-L-lysyl-D-alanyl-D-alanine (R04617, EC 6.3.2.10). Catalysed by UDP-N-acetylmuramoyl-tripeptide--D-alanyl-D-alanine ligase: murF.
- UDP-N-acetylmuramoyl-L-alanyl-D-glutamyl-6-carboxy-L-lysyl-D-alanyl-D-alanine + di-trans,poly-cis-Undecaprenyl phosphate => Undecaprenyl-diphospho-N-acetylmuramoyl-L-alanyl-D-glutamyl-meso-2,6-diaminopimeloyl-D-alanyl-D-alanine. UDP-N-acetylmuramoyl-L-alanyl-D-glutamyl-6-carboxy-L-lysyl-D-alanyl-D-alanine + di-trans,poly-cis-Undecaprenyl phosphate <=> UMP + Undecaprenyl-diphospho-N-acetylmuramoyl-L-alanyl-D-glutamyl-meso-2,6-diaminopimeloyl-D-alanyl-D-alanine (R05630, EC 2.7.8.13). Catalysed by phospho-N-acetylmuramoyl-pentapeptide-transferase: mraY.
- Undecaprenyl-diphospho-N-acetylmuramoyl-L-alanyl-D-glutamyl-meso-2,6-diaminopimeloyl-D-alanyl-D-alanine => Undecaprenyl-diphospho-N-acetylmuramoyl-(N-acetylglucosamine)-L-alanyl-D-glutamyl-meso-2,6-diaminopimeloyl-D-alanyl-D-alanine. Undecaprenyl-diphospho-N-acetylmuramoyl-L-alanyl-D-glutamyl-meso-2,6-diaminopimeloyl-D-alanyl-D-alanine + UDP-N-acetyl-alpha-D-glucosamine <=> Undecaprenyl-diphospho-N-acetylmuramoyl-(N-acetylglucosamine)-L-alanyl-D-glutamyl-meso-2,6-diaminopimeloyl-D-alanyl-D-alanine + UDP (R05032, EC 2.4.1.227). Catalysed by UDP-N-acetylglucosamine--N-acetylmuramyl-(pentapeptide) pyrophosphoryl-undecaprenol N-acetylglucosamine transferase: murG.
- UDP-N-acetyl-3-(1-carboxyvinyl)-D-glucosamine => UDP-N-acetylmuramate. UDP-N-acetylmuramate + NADP+ <=> UDP-N-acetyl-3-(1-carboxyvinyl)-D-glucosamine + NADPH + H+ (R03192, EC 1.3.1.98). Catalysed by UDP-N-acetylmuramate dehydrogenase: murB2.
- D-Alanine <=> D-Alanyl-D-alanine. ATP + 2 D-Alanine <=> ADP + Orthophosphate + D-Alanyl-D-alanine (R01150, EC 6.3.2.4). Catalysed by D-alanine-D-alanine ligase: ddl (UL82_04355).
- trans,trans-Farnesyl diphosphate => di-trans,poly-cis-Undecaprenyl diphosphate. trans,trans-Farnesyl diphosphate + 8 Isopentenyl diphosphate <=> di-trans,poly-cis-Undecaprenyl diphosphate + 8 Diphosphate (R06447, EC 2.5.1.31). Catalysed by undecaprenyl diphosphate synthase: uppS2 (UL82_03730).
- di-trans,poly-cis-Undecaprenyl diphosphate => di-trans,poly-cis-Undecaprenyl phosphate. di-trans,poly-cis-Undecaprenyl diphosphate + H2O <=> di-trans,poly-cis-Undecaprenyl phosphate + Orthophosphate (R05627, EC 3.6.1.27). Catalysed by undecaprenyl-diphosphatase: uppP (UL82_05265); undecaprenyl-diphosphatase: UL82_10010.

Other genes on the map:
- ftsI (UL82_07005): cell division protein FtsI/penicillin-binding protein 2 [K03587; EC 3.4.16.4]
- pbpA (UL82_00155): cell division protein FtsI/penicillin-binding protein 2 [K05364]
- UL82_02545: D-alanyl-D-alanine carboxypeptidase (penicillin-binding protein 4) [K07259; EC 3.4.16.4, 3.4.21.-]

Name of this pathway: Peptidoglycan biosynthesis - Corynebacterium kutscheri
KEGG pathway cku00550
Class: Metabolism > Glycan biosynthesis and metabolism

Peptidoglycan is a macromolecule made of long aminosugar strands cross-linked by short peptides. It forms the cell wall in bacteria surrounding the cytoplasmic membrane. The glycan strands are typically comprised of repeating N-acetylglucosamine (GlcNAc) and N-acetylmuramic acid (MurNAc) disaccharides. Each MurNAc is linked to a peptide of three to five amino acid residues. Disaccharide subunits are first assembled on the cytoplasmic side of the bacterial membrane on a polyisoprenoid anchor (lipid I and II). Polymerization of disaccharide subunits by transglycosylases and cross-linking of glycan strands by transpeptidases occur on the other side of the membrane. Bacterial cell wall biosynthesis inhibitors form a major class of antibiotics.
